Glycolate biosynthesis in Hydrocarboniclastica marina

Class: Organic acid metabolism. Proteins placed by automatic annotation (unreviewed entries).

Sub-pathway: glycolate from 2-phosphoglycolate
Step 1 of 1: phosphoglycolate phosphatase (EC 3.1.3.18). Genes: soil367_15740 (A0A4P7XK75)
  2-phosphoglycolate + H2O = glycolate + phosphate [RHEA:14369]
